Organism: Chondrus crispus
Source: MapMan bin assignment (Mercator4 X4, Ensembl Plants 39)

Monogalactosyldiacylglycerol synthase (3):
CHC_T00008381001, CHC_T00008619001, CHC_T00009002001

Digalactosyldiacylglycerol synthase (1):
- CHC_T00008344001 (Digalactosyldiacylglycerol synthase, family GT4)

UDP-sulfoquinovose synthase (1):
- CHC_T00009188001 (UDP-sulfoquinovose synthase, chloroplastic, SQD1)

UDP-sulfoquinovose:DAG sulfoquinovosyltransferase (1):
CHC_T00003861001

MapMan bin: Lipid metabolism > galactolipid and sulfolipid synthesis
Identifier: 5.3
Parent bin: Lipid metabolism
Child terms with annotated genes: Lipid metabolism > galactolipid and sulfolipid synthesis > monogalactosyldiacylglycerol synthase (3); Lipid metabolism > galactolipid and sulfolipid synthesis > digalactosyldiacylglycerol synthase (1); Lipid metabolism > galactolipid and sulfolipid synthesis > UDP-sulfoquinovose synthase (1); Lipid metabolism > galactolipid and sulfolipid synthesis > UDP-sulfoquinovose:DAG sulfoquinovosyltransferase (1)
